Thhalv10010430m.g targets
Eutrema salsugineum, PlantRegMap

Method: promoter motif matches that lie in conserved elements or pass the FunTFBS conservation filter

Targets with a functional binding site (FunTFBS) (153):
Thhalv10000117m.g, Thhalv10000282m.g, Thhalv10000480m.g, Thhalv10000619m.g, Thhalv10000779m.g, Thhalv10000786m.g, Thhalv10000894m.g, Thhalv10000946m.g, Thhalv10000983m.g, Thhalv10001175m.g, Thhalv10001382m.g, Thhalv10001723m.g, Thhalv10001858m.g, Thhalv10001964m.g, Thhalv10002376m.g, Thhalv10002446m.g, Thhalv10002448m.g, Thhalv10002595m.g, Thhalv10003515m.g, Thhalv10003529m.g, Thhalv10003543m.g, Thhalv10003565m.g, Thhalv10003611m.g, Thhalv10003684m.g, Thhalv10003747m.g,
Thhalv10003878m.g, Thhalv10003895m.g, Thhalv10004025m.g, Thhalv10004101m.g, Thhalv10004118m.g, Thhalv10004490m.g, Thhalv10004547m.g, Thhalv10004856m.g, Thhalv10005367m.g, Thhalv10005371m.g, Thhalv10005385m.g, Thhalv10005492m.g, Thhalv10005646m.g, Thhalv10005782m.g, Thhalv10005930m.g, Thhalv10006172m.g, Thhalv10006439m.g, Thhalv10006615m.g, Thhalv10006720m.g, Thhalv10006736m.g, Thhalv10006912m.g, Thhalv10006968m.g, Thhalv10007051m.g, Thhalv10007164m.g, Thhalv10007462m.g,
Thhalv10007969m.g, Thhalv10008444m.g, Thhalv10008453m.g, Thhalv10008697m.g, Thhalv10008937m.g, Thhalv10009348m.g, Thhalv10009574m.g, Thhalv10009728m.g, Thhalv10009960m.g, Thhalv10010046m.g, Thhalv10010074m.g, Thhalv10010696m.g, Thhalv10011181m.g, Thhalv10011302m.g, Thhalv10011311m.g, Thhalv10011977m.g, Thhalv10012428m.g, Thhalv10012450m.g, Thhalv10012488m.g, Thhalv10012527m.g, Thhalv10012532m.g, Thhalv10012547m.g, Thhalv10012590m.g, Thhalv10012613m.g, Thhalv10012783m.g,
Thhalv10012806m.g, Thhalv10013079m.g, Thhalv10013638m.g, Thhalv10013982m.g, Thhalv10014126m.g, Thhalv10014833m.g, Thhalv10014963m.g, Thhalv10015202m.g, Thhalv10015269m.g, Thhalv10016196m.g, Thhalv10016353m.g, Thhalv10016392m.g, Thhalv10016414m.g, Thhalv10017728m.g, Thhalv10017865m.g, Thhalv10018072m.g, Thhalv10018180m.g, Thhalv10018193m.g, Thhalv10018287m.g, Thhalv10018425m.g, Thhalv10018439m.g, Thhalv10018698m.g, Thhalv10019155m.g, Thhalv10019843m.g, Thhalv10019906m.g,
Thhalv10019937m.g, Thhalv10019940m.g, Thhalv10019986m.g, Thhalv10019987m.g, Thhalv10020112m.g, Thhalv10020277m.g, Thhalv10020334m.g, Thhalv10020420m.g, Thhalv10020510m.g, Thhalv10021064m.g, Thhalv10021242m.g, Thhalv10021296m.g, Thhalv10021370m.g, Thhalv10021801m.g, Thhalv10021841m.g, Thhalv10021963m.g, Thhalv10022044m.g, Thhalv10022061m.g, Thhalv10022269m.g, Thhalv10022392m.g, Thhalv10022440m.g, Thhalv10022552m.g, Thhalv10022581m.g, Thhalv10022705m.g, Thhalv10023584m.g,
Thhalv10023841m.g, Thhalv10024346m.g, Thhalv10024359m.g, Thhalv10024377m.g, Thhalv10024430m.g, Thhalv10024534m.g, Thhalv10024925m.g, Thhalv10025116m.g, Thhalv10025497m.g, Thhalv10025612m.g, Thhalv10025817m.g, Thhalv10025847m.g, Thhalv10026053m.g, Thhalv10026132m.g, Thhalv10026573m.g, Thhalv10026903m.g, Thhalv10027185m.g, Thhalv10027383m.g, Thhalv10027629m.g, Thhalv10027687m.g, Thhalv10028170m.g, Thhalv10028271m.g, Thhalv10028364m.g, Thhalv10028404m.g, Thhalv10028471m.g,
Thhalv10028576m.g, Thhalv10028678m.g, Thhalv10029404m.g

Targets with a motif in a conserved element (179):
Thhalv10009498m.g, Thhalv10019489m.g, Thhalv10010112m.g, Thhalv10023059m.g, Thhalv10016533m.g, Thhalv10016315m.g, Thhalv10003889m.g, Thhalv10016404m.g, Thhalv10010789m.g, Thhalv10012303m.g, Thhalv10027489m.g, Thhalv10005331m.g, Thhalv10014586m.g, Thhalv10023419m.g, Thhalv10022596m.g, Thhalv10002841m.g, Thhalv10006627m.g, Thhalv10003915m.g, Thhalv10012819m.g, Thhalv10023463m.g, Thhalv10024314m.g, Thhalv10014214m.g, Thhalv10024708m.g, Thhalv10013842m.g, Thhalv10006731m.g,
Thhalv10007007m.g, Thhalv10003791m.g, Thhalv10020733m.g, Thhalv10009738m.g, Thhalv10018129m.g, Thhalv10010238m.g, Thhalv10007468m.g, Thhalv10000210m.g, Thhalv10006612m.g, Thhalv10004386m.g, Thhalv10011589m.g, Thhalv10012606m.g, Thhalv10028847m.g, Thhalv10004267m.g, Thhalv10006450m.g, Thhalv10029132m.g, Thhalv10012374m.g, Thhalv10000822m.g, Thhalv10018010m.g, Thhalv10027994m.g, Thhalv10001467m.g, Thhalv10010125m.g, Thhalv10027750m.g, Thhalv10008134m.g, Thhalv10019876m.g,
Thhalv10018704m.g, Thhalv10027423m.g, Thhalv10022306m.g, Thhalv10025288m.g, Thhalv10013634m.g, Thhalv10010331m.g, Thhalv10018360m.g, Thhalv10000241m.g, Thhalv10008139m.g, Thhalv10025382m.g, Thhalv10005349m.g, Thhalv10024238m.g, Thhalv10024926m.g, Thhalv10024601m.g, Thhalv10016504m.g, Thhalv10025286m.g, Thhalv10020013m.g, Thhalv10006929m.g, Thhalv10015483m.g, Thhalv10026823m.g, Thhalv10006524m.g, Thhalv10001016m.g, Thhalv10027614m.g, Thhalv10029155m.g, Thhalv10004404m.g,
Thhalv10025556m.g, Thhalv10017562m.g, Thhalv10025051m.g, Thhalv10014960m.g, Thhalv10020257m.g, Thhalv10019954m.g, Thhalv10020511m.g, Thhalv10028452m.g, Thhalv10010256m.g, Thhalv10024159m.g, Thhalv10013286m.g, Thhalv10009114m.g, Thhalv10023664m.g, Thhalv10021599m.g, Thhalv10021228m.g, Thhalv10018762m.g, Thhalv10006916m.g, Thhalv10013691m.g, Thhalv10001643m.g, Thhalv10001176m.g, Thhalv10025058m.g, Thhalv10013193m.g, Thhalv10024758m.g, Thhalv10003585m.g, Thhalv10025633m.g,
Thhalv10000464m.g, Thhalv10011774m.g, Thhalv10029277m.g, Thhalv10027575m.g, Thhalv10019977m.g, Thhalv10018983m.g, Thhalv10007241m.g, Thhalv10024780m.g, Thhalv10016462m.g, Thhalv10018025m.g, Thhalv10004527m.g, Thhalv10017475m.g, Thhalv10005303m.g, Thhalv10012577m.g, Thhalv10013720m.g, Thhalv10028712m.g, Thhalv10027797m.g, Thhalv10024618m.g, Thhalv10000737m.g, Thhalv10002379m.g, Thhalv10016012m.g, Thhalv10021934m.g, Thhalv10020485m.g, Thhalv10001281m.g, Thhalv10006910m.g,
Thhalv10010751m.g, Thhalv10019694m.g, Thhalv10010252m.g, Thhalv10008917m.g, Thhalv10004162m.g, Thhalv10006733m.g, Thhalv10025012m.g, Thhalv10004698m.g, Thhalv10005642m.g, Thhalv10021747m.g, Thhalv10009487m.g, Thhalv10020897m.g, Thhalv10004400m.g, Thhalv10008586m.g, Thhalv10004121m.g, Thhalv10013977m.g, Thhalv10007470m.g, Thhalv10001302m.g, Thhalv10003566m.g, Thhalv10015737m.g, Thhalv10010115m.g, Thhalv10026735m.g, Thhalv10018777m.g, Thhalv10001876m.g, Thhalv10016540m.g,
Thhalv10022493m.g, Thhalv10010763m.g, Thhalv10011306m.g, Thhalv10024380m.g, Thhalv10024751m.g, Thhalv10024564m.g, Thhalv10020445m.g, Thhalv10011735m.g, Thhalv10016441m.g, Thhalv10010793m.g, Thhalv10023342m.g, Thhalv10012687m.g, Thhalv10014270m.g, Thhalv10012994m.g, Thhalv10012731m.g, Thhalv10029135m.g, Thhalv10022901m.g, Thhalv10019608m.g, Thhalv10015666m.g, Thhalv10008754m.g, Thhalv10006480m.g, Thhalv10026564m.g, Thhalv10001707m.g, Thhalv10004081m.g, Thhalv10006880m.g,
Thhalv10009266m.g, Thhalv10006375m.g, Thhalv10003075m.g, Thhalv10029093m.g
